A KEGG organism pathway
Organism: Brachyspira murdochii (Prokaryotes > Bacteria > Spirochaetota > Brachyspira)
Genes are placed on KEGG's reference pathway by orthology. The organism may not use every step.

Reactions:
* Chloroacetaldehyde => Chloroacetic acid. Chloroacetaldehyde + NAD+ + H2O <=> Chloroacetic acid + NADH + H+ (R05286, EC 1.2.1.3). Catalysed by aldehyde dehydrogenase (NAD+): Bmur_2688.
* trans-3-Chloro-2-propene-1-ol => trans-3-Chloroallyl aldehyde. trans-3-Chloro-2-propene-1-ol + NAD+ <=> trans-3-Chloroallyl aldehyde + NADH + H+ (R05233, EC 1.1.1.1). Catalysed by alcohol dehydrogenase: Bmur_1381.
* trans-3-Chloroallyl aldehyde => trans-3-Chloroacrylic acid. trans-3-Chloroallyl aldehyde + H2O <=> trans-3-Chloroacrylic acid + 2 H+ (R05237, EC 1.2.1.3). Catalysed by aldehyde dehydrogenase (NAD+): Bmur_2688.
* cis-3-Chloro-2-propene-1-ol => cis-3-Chloroallyl aldehyde. cis-3-Chloro-2-propene-1-ol + NAD+ <=> cis-3-Chloroallyl aldehyde + NADH + H+ (R05234, EC 1.1.1.1). Catalysed by alcohol dehydrogenase: Bmur_1381.
* cis-3-Chloroallyl aldehyde => cis-3-Chloroacrylic acid. cis-3-Chloroallyl aldehyde + H2O <=> cis-3-Chloroacrylic acid + 2 H+ (R05238, EC 1.2.1.3). Catalysed by aldehyde dehydrogenase (NAD+): Bmur_2688.

The pathway described above: Chloroalkane and chloroalkene degradation - Brachyspira murdochii
KEGG pathway brm00625
Class: Metabolism > Xenobiotics biodegradation and metabolism
